# Amino acid metabolism > biosynthesis > pyruvate family > pyruvate-derived amino acids > acetolactate synthase complex > catalytic subunit

Organism: Davidia involucrata
Source: MapMan bin assignment (PLAZA 5.0)

Genes assigned to this bin (4):
Dinv02539, Dinv11176, Dinv11226, Dinv23153

Identifier: 4.1.3.2.1.1
Parent bin: Amino acid metabolism > biosynthesis > pyruvate family > pyruvate-derived amino acids > acetolactate synthase complex
